Organism: Vibrio maritimus. Proteins placed by automatic annotation (unreviewed entries).

Sub-pathway: D-glyceraldehyde 3-phosphate and glycerone phosphate from D-glucose
Step 2 of 4: glucose-6-phosphate isomerase (EC 5.3.1.9). Genes: pgi (JCM19235_2880, A0A090S3Q5), JCM19235_5371 (A0A090SB89), pgi (JCM19235_2881, A0A090SS44), JCM19240_5039 (A0A090SXH2), pgi (JCM19240_3282, A0A090TEJ6)
  alpha-D-glucose 6-phosphate = beta-D-fructose 6-phosphate [RHEA:11816]
Step 3 of 4: 6-phosphofructokinase (EC 2.7.1.11). Genes: JCM19235_15 (A0A090SVT3), JCM19240_4654 (A0A090TBC9), JCM19240_4655 (A0A090U2P7)
  beta-D-fructose 6-phosphate + ATP = beta-D-fructose 1,6-bisphosphate + ADP + H(+) [RHEA:16109]
Step 4 of 4: fructose-bisphosphate aldolase (EC 4.1.2.13). Genes: JCM19240_5957 (A0A090SXP7)
  beta-D-fructose 1,6-bisphosphate = D-glyceraldehyde 3-phosphate + dihydroxyacetone phosphate [RHEA:14729]

Sub-pathway: D-glyceraldehyde 3-phosphate from glycerone phosphate
Step 1 of 1: triose-phosphate isomerase (EC 5.3.1.1). Genes: tpiA (JCM19235_17, A0A090SA94), tpiA (JCM19240_4656, A0A090TD56)
  D-glyceraldehyde 3-phosphate = dihydroxyacetone phosphate [RHEA:18585]

Sub-pathway: pyruvate from D-glyceraldehyde 3-phosphate
Step 2 of 5: phosphoglycerate kinase (EC 2.7.2.3). Genes: pgk (JCM19240_5956, A0A090T1G1)
  (2R)-3-phosphoglycerate + ATP = (2R)-3-phospho-glyceroyl phosphate + ADP [RHEA:14801]
Step 3 of 5: phosphoglycerate mutase (2,3-diphosphoglycerate-dependent) (EC 5.4.2.11); phosphoglycerate mutase (2,3-diphosphoglycerate-independent) (EC 5.4.2.12). Genes: gpmI (JCM19235_29, A0A090S7B4), gpmI (JCM19240_4668, A0A090TBB1)
  (2R)-2-phosphoglycerate = (2R)-3-phosphoglycerate [RHEA:15901]
Step 4 of 5: phosphopyruvate hydratase (EC 4.2.1.11). Genes: eno (JCM19240_6008, A0A090SY28)
  (2R)-2-phosphoglycerate = phosphoenolpyruvate + H2O [RHEA:10164]
Step 5 of 5: pyruvate kinase (EC 2.7.1.40). Genes: JCM19235_4843 (A0A090S1C5), JCM19240_1793 (A0A090TC51)
  pyruvate + ATP = phosphoenolpyruvate + ADP + H(+) [RHEA:18157]

Not placed at a step:
Other members. Genes: JCM19235_732 (A0A090RVR4), eno (JCM19235_777, A0A090RVW8), JCM19235_16 (A0A090S9D7)

Pathway: glycolysis (carbohydrate degradation) in Vibrio maritimus.
